Organism: Lupinus albus
Source: MapMan bin assignment (PLAZA 5.0)

Genes assigned to this bin (3):
- Lalb_Chr05g0215471
- Lalb_Chr03g0034941
- Lalb_Chr16g0380801

MapMan bin: Photosynthesis > photophosphorylation > photosystem II > assembly > assembly factor (PAM68)
Identifier: 1.1.1.3.14
Parent bin: Photosynthesis > photophosphorylation > photosystem II > assembly
